A KEGG organism pathway
Organism: Anoxybacteroides amylolyticum (Prokaryotes > Bacteria > Bacilli > Anoxybacteroides)
Projected from a reference pathway through KEGG orthologs, so not all of it need apply to this organism.

## Reaction sequence 1
Step 1: Pyruvate + Thiamin diphosphate => 2-(alpha-Hydroxyethyl)thiamine diphosphate. Pyruvate + Thiamin diphosphate <=> 2-(alpha-Hydroxyethyl)thiamine diphosphate + CO2 (R00014, EC 1.2.4.1). Catalysed by pyruvate dehydrogenase E1 component subunit alpha: pdhA (GFC30_1354), pdhA (GFC30_1704); pyruvate dehydrogenase E1 component subunit beta: pdhB (GFC30_1355), GFC30_1705.
Step 2: 2-(alpha-Hydroxyethyl)thiamine diphosphate + Enzyme N6-(lipoyl)lysine <=> [Dihydrolipoyllysine-residue acetyltransferase] S-acetyldihydrolipoyllysine + Thiamin diphosphate (R03270, EC 1.2.4.1). Catalysed by pyruvate dehydrogenase E1 component subunit alpha: pdhA; pyruvate dehydrogenase E1 component subunit beta: pdhB, GFC30_1705.
Step 3: [Dihydrolipoyllysine-residue acetyltransferase] S-acetyldihydrolipoyllysine <=> Acetyl-CoA + Enzyme N6-(dihydrolipoyl)lysine. Acetyl-CoA + Enzyme N6-(dihydrolipoyl)lysine <=> CoA + [Dihydrolipoyllysine-residue acetyltransferase] S-acetyldihydrolipoyllysine (R02569, EC 2.3.1.12). Catalysed by pyruvate dehydrogenase E2 component (dihydrolipoyllysine-residue acetyltransferase): pdhC (GFC30_1356), pdhC (GFC30_1703).
  Alternative to steps 1-3: Pyruvate => Acetyl-CoA. Pyruvate + CoA + NAD+ <=> Acetyl-CoA + CO2 + NADH + H+ (R00209, EC 1.2.1.104). Catalysed by pyruvate dehydrogenase E1 component subunit alpha: pdhA; pyruvate dehydrogenase E1 component subunit beta: pdhB, GFC30_1705; dihydrolipoyl dehydrogenase: lpdA (GFC30_1357), lpdA (GFC30_1777), lpdA (GFC30_2568); pyruvate dehydrogenase E2 component (dihydrolipoyllysine-residue acetyltransferase): pdhC. Alternatively: 2 Reduced ferredoxin + Acetyl-CoA + CO2 + 2 H+ <=> 2 Oxidized ferredoxin + Pyruvate + CoA (R01196, EC 1.2.7.11). Catalysed by 2-oxoglutarate/2-oxoacid ferredoxin oxidoreductase subunit alpha: GFC30_1597; 2-oxoglutarate/2-oxoacid ferredoxin oxidoreductase subunit beta: GFC30_1598.
Step 4: Enzyme N6-(dihydrolipoyl)lysine <=> Enzyme N6-(lipoyl)lysine. Enzyme N6-(dihydrolipoyl)lysine + NAD+ <=> Enzyme N6-(lipoyl)lysine + NADH + H+ (R07618, EC 1.8.1.4). Catalysed by dihydrolipoyl dehydrogenase: lpdA.

## Reaction sequence 2
Step 1: Acetyl-CoA <=> Acetyl phosphate. Acetyl-CoA + Orthophosphate <=> CoA + Acetyl phosphate (R00230, EC 2.3.1.8). Catalysed by phosphate acetyltransferase: pta (GFC30_305).
Step 2: Acetyl phosphate <=> Acetate. ATP + Acetate <=> ADP + Acetyl phosphate (R00315, EC 2.7.2.1). Catalysed by acetate kinase: ackA (GFC30_3077).

## Further reactions
  Oxaloacetate <=> (S)-Malate. (S)-Malate + NAD+ <=> Oxaloacetate + NADH + H+ (R00342, EC 1.1.1.37). Catalysed by malate dehydrogenase: mdh (GFC30_3046).
  Phosphoenolpyruvate => Pyruvate. ATP + Pyruvate <=> ADP + Phosphoenolpyruvate (R00200, EC 2.7.1.40). Catalysed by pyruvate kinase: pyk (GFC30_1702), pyk (GFC30_3052), GFC30_593.
  Acetyl phosphate => Acetate. Acetyl phosphate + H2O <=> Acetate + Orthophosphate (R00317, EC 3.6.1.7). Catalysed by acylphosphatase: acyP (GFC30_826).
  Acetyl-CoA + Formate <=> Pyruvate. Acetyl-CoA + Formate <=> CoA + Pyruvate (R00212, EC 2.3.1.54). Catalysed by formate C-acetyltransferase: pflB (GFC30_275).
  Acetate <=> Acetyl adenylate. ATP + Acetate <=> Diphosphate + Acetyl adenylate (R00316, EC 6.2.1.1). Catalysed by acetyl-CoA synthetase: GFC30_3085, GFC30_3096.
  Acetyl adenylate <=> Acetyl-CoA. Acetyl adenylate + CoA <=> AMP + Acetyl-CoA (R00236, EC 6.2.1.1). Catalysed by acetyl-CoA synthetase: GFC30_3085, GFC30_3096.
  Acetyl-CoA => Acetoacetyl-CoA. 2 Acetyl-CoA <=> CoA + Acetoacetyl-CoA (R00238, EC 2.3.1.9). Catalysed by acetyl-CoA C-acetyltransferase: GFC30_331.
  Acetyl-CoA => (S)-Malate. (S)-Malate + CoA <=> Acetyl-CoA + H2O + Glyoxylate (R00472, EC 2.3.3.9). Catalysed by malate synthase: glcB (GFC30_2218).
  (S)-Malate <=> Pyruvate. (S)-Malate + NAD+ <=> Pyruvate + CO2 + NADH + H+ (R00214, EC 1.1.1.38). Catalysed by malate dehydrogenase (oxaloacetate-decarboxylating): GFC30_1220, GFC30_2217.
  Pyruvate => Oxaloacetate. ATP + Pyruvate + HCO3- <=> ADP + Orthophosphate + Oxaloacetate (R00344, EC 6.4.1.1). Catalysed by pyruvate carboxylase: pyc (GFC30_1378).
  Acetyl-CoA => Malonyl-CoA. ATP + Acetyl-CoA + HCO3- <=> ADP + Orthophosphate + Malonyl-CoA (R00742, EC 6.4.1.2). Catalysed by acetyl-CoA carboxylase, biotin carboxylase subunit: accC (GFC30_1895), accC (GFC30_2588); acetyl-CoA carboxylase carboxyl transferase subunit alpha: accA (GFC30_3054); acetyl-CoA carboxylase carboxyl transferase subunit beta: accD (GFC30_3055); acetyl-CoA carboxylase biotin carboxyl carrier protein: yngHB (GFC30_1896), accB (GFC30_2589).
  Acetyl-CoA => alpha-Isopropylmalate. alpha-Isopropylmalate + CoA <=> Acetyl-CoA + 3-Methyl-2-oxobutanoic acid + H2O (R01213, EC 2.3.3.13). Catalysed by 2-isopropylmalate synthase: leuA (GFC30_2923).
  (R)-Lactate => Pyruvate. (R)-Lactate + 2 Ferricytochrome c <=> Pyruvate + 2 Ferrocytochrome c + 2 H+ (R00197, EC 1.1.2.4). Catalysed by D-lactate dehydrogenase (cytochrome): GFC30_1706.
  Oxaloacetate <=> Phosphoenolpyruvate. ATP + Oxaloacetate <=> ADP + Phosphoenolpyruvate + CO2 (R00341, EC 4.1.1.49). Catalysed by phosphoenolpyruvate carboxykinase (ATP): pckA (GFC30_3144).
  Phosphoenolpyruvate => Pyruvate. Nucleoside triphosphate + Pyruvate <=> NDP + Phosphoenolpyruvate (R02320, EC 2.7.1.40). Catalysed by pyruvate kinase: pyk, GFC30_593.
  (S)-Malate <=> Fumarate. (S)-Malate <=> Fumarate + H2O (R01082, EC 4.2.1.2). Catalysed by fumarate hydratase, class I: GFC30_846.
  (S)-Malate <=> Oxaloacetate. (S)-Malate + FAD <=> Oxaloacetate + FADH2 (R01257, EC 1.1.5.4). Catalysed by malate dehydrogenase (quinone): mqo (GFC30_2258).
  (S)-Lactate <=> Pyruvate. (S)-Lactate + NAD+ <=> Pyruvate + NADH + H+ (R00703, EC 1.1.1.27). Catalysed by L-lactate dehydrogenase: GFC30_2643.
  Acetaldehyde <=> Acetyl-CoA. Acetaldehyde + CoA + NAD+ <=> Acetyl-CoA + NADH + H+ (R00228, EC 1.2.1.10). Catalysed by acetaldehyde dehydrogenase / alcohol dehydrogenase: GFC30_272.
  Acetaldehyde <=> Acetate. Acetaldehyde + NAD+ + H2O <=> Acetate + NADH + H+ (R00710, EC 1.2.1.3). Catalysed by aldehyde dehydrogenase (NAD+): GFC30_1765, GFC30_736.
  Acetaldehyde <=> Acetate. Acetaldehyde + NADP+ + H2O <=> Acetate + NADPH + H+ (R00711, EC 1.2.1.-). Catalysed by aldehyde dehydrogenase: GFC30_352, GFC30_427.
  Ethanol <=> Acetaldehyde. Ethanol + NAD+ <=> Acetaldehyde + NADH + H+ (R00754, EC 1.1.1.1). Catalysed by acetaldehyde dehydrogenase / alcohol dehydrogenase: GFC30_272; alcohol dehydrogenase, propanol-preferring: adhT (GFC30_1926), adh (GFC30_353).
  (R)-S-Lactoylglutathione => (R)-Lactate. (R)-S-Lactoylglutathione + H2O <=> Glutathione + (R)-Lactate (R01736, EC 3.1.2.6). Catalysed by hydroxyacylglutathione hydrolase: GFC30_2632.
  Methylglyoxal <=> (S)-Lactaldehyde. (S)-Lactaldehyde + NADP+ <=> Methylglyoxal + NADPH + H+ (R02260, EC 1.1.1.283). Catalysed by methylglyoxal/glyoxal reductase: GFC30_947.

Name of this pathway: Pyruvate metabolism - Anoxybacteroides amylolyticum
KEGG pathway aamy00620
Class: Metabolism > Carbohydrate metabolism

## Modules complete in this genome
  Phosphate acetyltransferase-acetate kinase pathway, acetyl-CoA => acetate (M00579)
  Pyruvate oxidation, pyruvate => acetyl-CoA (M00307)
